Organism: Pollutimonas subterranea. Proteins placed by automatic annotation (unreviewed entries).

Member: phosphogluconate dehydratase (EC 4.2.1.12). Genes: edd (CR159_03210, A0A2N4U899)
  6-phospho-D-gluconate = 2-dehydro-3-deoxy-6-phospho-D-gluconate + H2O [RHEA:17277]

Pathway: Entner-Doudoroff pathway (carbohydrate metabolism) in Pollutimonas subterranea.
